Protein homeostasis > autophagy > nucleation complexes > regulatory kinase component VPS15
Brassica rapa, MapMan bin assignment (PLAZA 5.0)

Identifier: 19.3.2.4
Parent bin: Protein homeostasis > autophagy > nucleation complexes

Genes assigned to this bin (3):
- BraA01t00815Z
- BraA06t23692Z
- BraA09t39552Z
